Vitamin B6 metabolism in Cuneatibacter caecimuris DSM 29486
Subsystem of AGORA2 Cuneatibacter caecimuris DSM 29486, a genome-scale metabolic model of Cuneatibacter caecimuris DSM 29486, version 2.01. It holds 7 reactions and 4 genes.

- D-Erythrose 4-phosphate + H2O + NAD+ ⇌ 4-Phospho-D-erythronate + 2 H+ + NADH in the cytosol. Erythrose 4-phosphate dehydrogenase (EC 1.2.1.72), encoded by Cuneatibacter_caecimuris_DSM_29486__.RAST.CDS.1456. MetaNetX MNXR1822.
- Glyceraldehyde 3-phosphate + L-glutamine + D-ribulose 5-phosphate(2-) → L-glutamate + 3 H2O + H+ + phosphate + Pyridoxal 5-phosphate in the cytosol. Pyridoxine biosynthesis glutamine amidotransferase (EC 2.4.2.-), no gene assigned. MetaNetX MNXR79873.
- L-glutamate + 2-Oxo-3-hydroxy-4-phosphobutanoate ⇌ 2-Oxoglutarate + O-Phospho-4-hydroxy-L-threonine in the cytosol. O-Phospho-4-hydroxy-L-threonine:2-oxoglutarate aminotransferase (EC 2.6.1.52), encoded by Cuneatibacter_caecimuris_DSM_29486__.RAST.CDS.2015. MetaNetX MNXR32039.
- H2O + O-Phospho-4-hydroxy-L-threonine → 4-Hydroxy-L-threonine + phosphate in the cytosol. 4-Hydroxy-L-threonine synthase (EC 4.2.3.1), encoded by Cuneatibacter_caecimuris_DSM_29486__.RAST.CDS.28. MetaNetX MNXR239.
- ATP + Pyridoxamine → ADP + H+ + Pyridoxamine 5-phosphate in the cytosol. Pyridoxamine Kinase (EC 2.7.1.35), encoded by Cuneatibacter_caecimuris_DSM_29486__.RAST.CDS.3135. Rhea 25107; KEGG R02493; MetaNetX MNXR103357.
- ATP + Pyridoxal → ADP + H+ + Pyridoxal 5-phosphate in the cytosol. Pyridoxal Kinase (EC 2.7.1.35), encoded by Cuneatibacter_caecimuris_DSM_29486__.RAST.CDS.3135. Rhea 10227; KEGG R00174; MetaNetX MNXR103361.
- ATP + Pyridoxine → ADP + H+ + Pyridoxine 5-phosphate in the cytosol. Pyridoxine Kinase (EC 2.7.1.35), encoded by Cuneatibacter_caecimuris_DSM_29486__.RAST.CDS.3135. Rhea 25111; KEGG R01909; MetaNetX MNXR103362.